Menaquinone biosynthesis in Halorubrum salinarum

Class: Quinol/quinone metabolism. Proteins placed by automatic annotation (unreviewed entries).

Sub-pathway: menaquinol from 1,4-dihydroxy-2-naphthoate
Step 1 of 2: 1,4-dihydroxy-2-naphthoate polyprenyltransferase (EC 2.5.1.74). Genes: menA (HPS36_00885, A0A7D3YK64)
  an all-trans-polyprenyl diphosphate + 1,4-dihydroxy-2-naphthoate + H(+) = a 2-demethylmenaquinol + CO2 + diphosphate [RHEA:26478]

Not placed at a step:
Member: o-succinylbenzoate synthase (EC 4.2.1.113). Genes: menC (HPS36_00890, A0A7D3XYQ2)
  (1R,6R)-6-hydroxy-2-succinyl-cyclohexa-2,4-diene-1-carboxylate = 2-succinylbenzoate + H2O [RHEA:10196]
Member: 2-succinyl-5-enolpyruvyl-6-hydroxy-3-cyclohexene-1-carboxylic-acid synthase (EC 2.2.1.9). Genes: menD (HPS36_14715, A0A7D4BTB7)
  isochorismate + 2-oxoglutarate + H(+) = 5-enolpyruvoyl-6-hydroxy-2-succinyl-cyclohex-3-ene-1-carboxylate + CO2 [RHEA:25593]
Member: 1,4-dihydroxy-2-naphthoyl-CoA synthase (EC 4.1.3.36). Genes: menB (HPS36_10200, A0A7D4C644)
  2-succinylbenzoyl-CoA + H(+) = 1,4-dihydroxy-2-naphthoyl-CoA + H2O [RHEA:26562]
Other members. Genes: HPS36_15060 (A0A7D4BS88)
